Organism: Solanum pennellii
Source: PlantRegMap
Method: promoter scan with the factor's binding motif, no further support

Genes with the motif in their promoter (248):
Sopen00g003710, Sopen00g004560, Sopen00g006710, Sopen00g012660, Sopen01g003360, Sopen01g003370, Sopen01g006810, Sopen01g012560, Sopen01g013310, Sopen01g013860, Sopen01g014200, Sopen01g015580, Sopen01g016790, Sopen01g018440, Sopen01g020020, Sopen01g022080, Sopen01g030740, Sopen01g033680, Sopen01g033950, Sopen01g034410, Sopen01g041410, Sopen01g041420, Sopen01g041770, Sopen01g041800, Sopen01g042520,
Sopen01g043100, Sopen01g043960, Sopen01g046450, Sopen01g049100, Sopen01g050140, Sopen01g050150, Sopen01g050170, Sopen01g051310, Sopen01g052820, Sopen02g001600, Sopen02g005560, Sopen02g006890, Sopen02g007330, Sopen02g008520, Sopen02g009520, Sopen02g009530, Sopen02g011290, Sopen02g011820, Sopen02g016120, Sopen02g016410, Sopen02g017020, Sopen02g026280, Sopen02g027350, Sopen02g027430, Sopen02g032520,
Sopen02g034300, Sopen02g036160, Sopen02g037300, Sopen03g002300, Sopen03g002410, Sopen03g003950, Sopen03g005760, Sopen03g011630, Sopen03g011640, Sopen03g016850, Sopen03g020390, Sopen03g032920, Sopen03g035410, Sopen03g036810, Sopen03g038670, Sopen03g040970, Sopen03g041340, Sopen03g041360, Sopen04g001510, Sopen04g001530, Sopen04g002110, Sopen04g005640, Sopen04g007100, Sopen04g007980, Sopen04g009140,
Sopen04g009540, Sopen04g009600, Sopen04g009610, Sopen04g009680, Sopen04g009770, Sopen04g010130, Sopen04g010620, Sopen04g013970, Sopen04g020310, Sopen04g025090, Sopen04g028560, Sopen04g028620, Sopen04g029290, Sopen04g029490, Sopen04g029700, Sopen04g030100, Sopen04g036340, Sopen04g036440, Sopen05g001980, Sopen05g004810, Sopen05g005240, Sopen05g006250, Sopen05g006620, Sopen05g008400, Sopen05g008580,
Sopen05g009560, Sopen05g013310, Sopen05g015250, Sopen05g015410, Sopen05g019360, Sopen05g024660, Sopen05g028710, Sopen05g028900, Sopen05g029540, Sopen05g030460, Sopen05g031540, Sopen05g031570, Sopen05g032620, Sopen05g032720, Sopen05g033890, Sopen06g001090, Sopen06g003380, Sopen06g006580, Sopen06g007030, Sopen06g007320, Sopen06g009050, Sopen06g009900, Sopen06g011340, Sopen06g012670, Sopen06g015480,
Sopen06g016640, Sopen06g019260, Sopen06g020370, Sopen06g026190, Sopen06g026650, Sopen06g026780, Sopen06g027080, Sopen06g033020, Sopen06g033150, Sopen06g033580, Sopen06g033830, Sopen07g001820, Sopen07g002380, Sopen07g003030, Sopen07g004950, Sopen07g007900, Sopen07g010730, Sopen07g010800, Sopen07g019620, Sopen07g019630, Sopen07g023020, Sopen07g026580, Sopen07g032940, Sopen07g034030, Sopen07g034400,
Sopen07g034790, Sopen08g002940, Sopen08g003870, Sopen08g004520, Sopen08g005220, Sopen08g005590, Sopen08g006910, Sopen08g009180, Sopen08g010380, Sopen08g010780, Sopen08g010970, Sopen08g012410, Sopen08g012560, Sopen08g012960, Sopen08g013160, Sopen08g013410, Sopen08g014630, Sopen08g015020, Sopen08g018210, Sopen08g020470, Sopen08g024840, Sopen08g025180, Sopen08g025750, Sopen08g027280, Sopen08g027610,
Sopen08g029010, Sopen09g003010, Sopen09g003450, Sopen09g004200, Sopen09g004450, Sopen09g004800, Sopen09g005410, Sopen09g007630, Sopen09g009910, Sopen09g010560, Sopen09g013280, Sopen09g014920, Sopen09g016320, Sopen09g016520, Sopen09g017010, Sopen09g018650, Sopen09g025050, Sopen09g025740, Sopen09g025990, Sopen09g026000, Sopen09g028420, Sopen09g029300, Sopen09g031040, Sopen09g034280, Sopen09g035840,
Sopen10g001180, Sopen10g004280, Sopen10g007970, Sopen10g009600, Sopen10g011820, Sopen10g012070, Sopen10g014150, Sopen10g014510, Sopen10g015050, Sopen10g019380, Sopen10g029580, Sopen10g031580, Sopen10g032590, Sopen11g001190, Sopen11g005980, Sopen11g006920, Sopen11g007020, Sopen11g007330, Sopen11g010760, Sopen11g011040, Sopen11g017140, Sopen11g018220, Sopen11g018570, Sopen11g020550, Sopen11g020580,
Sopen11g022510, Sopen11g025840, Sopen12g008160, Sopen12g009990, Sopen12g012720, Sopen12g013910, Sopen12g022700, Sopen12g024930, Sopen12g026000, Sopen12g026240, Sopen12g028290, Sopen12g028740, Sopen12g029810, Sopen12g029820, Sopen12g030110, Sopen12g030900, Sopen12g031690, Sopen12g032050, Sopen12g032460, Sopen12g032980, Sopen12g033840, Sopen12g034520, Sopen12g034770

Regulon: Sopen01g036740 targets
